Cell cycle organisation > mitosis and meiosis > chromosome segregation > kinetochore proteins > NDC80 outer kinetochore complex > component MUN/SPC24
Oryza sativa Kitaake, MapMan bin assignment (PLAZA 5.0)

Identifier: 13.3.2.3.2.4
Parent bin: Cell cycle organisation > mitosis and meiosis > chromosome segregation > kinetochore proteins > NDC80 outer kinetochore complex

Genes assigned to this bin (1):
- OsKitaake04g144200
